Lipoprotein biosynthesis (N-acyl transfer) in Microbispora bryophytorum

Class: Protein modification. Proteins placed by automatic annotation (unreviewed entries).

Member: apolipoprotein N-acyltransferase (EC 2.3.1.269). Genes: lnt (GCM10011574_55400, A0A8H9H8K4)
  N-terminal S-1,2-diacyl-sn-glyceryl-L-cysteinyl-[lipoprotein] + a glycerophospholipid = N-acyl-S-1,2-diacyl-sn-glyceryl-L-cysteinyl-[lipoprotein] + a 2-acyl-sn-glycero-3-phospholipid + H(+) [RHEA:48228]
